Organism: Hymenobacter polaris. Proteins placed by automatic annotation (unreviewed entries).

Sub-pathway: L-lysine from L-alpha-aminoadipate (fungal route)
Step 3 of 3: saccharopine dehydrogenase (NAD(+), L-lysine-forming) (EC 1.5.1.7). Genes: HHL22_16655 (A0A7Y0FNF3)
  L-saccharopine + NAD(+) + H2O = L-lysine + 2-oxoglutarate + NADH + H(+) [RHEA:12440]

Pathway: L-lysine biosynthesis via AAA pathway (amino-acid biosynthesis) in Hymenobacter polaris.
